Gut microbiome atlas model msp_1948: Exchange and demand reactions
Organism: Faecalicatena orotica (metagenomic species pangenome msp_1948)
135 reactions.

Boundary reactions, boundary, both ways: Cl-; Cu2+; Mg; Ca2+; H2O; H2; Fe2+; fe3; L-Alanine; L-Arginine; L-Asparagine; L-Aspartate; L-Cysteine; L-Glutamate; L-Glutamine; L-Histidine; L-Isoleucine; L-Leucine; L-Lysine; L-Methionine; L-Phenylalanine; L-Threonine; L-Tryptophan; L-Tyrosine; L-Valine; Glycine; L-Proline; Mn2+; Co2+; Folate; H+; Zn2+; L-Serine.
Boundary reactions, boundary, closed by default: Sulfate; O2; H2S; Allantoin; Amylotriose; BIOT; Cytidine; D-Alanine; Deoxyguanosine; Deoxyinosine; Deoxyuridine; D-Serine; GLUM; Glycerol; GSH; Guanine; Homocysteine; L-Inositol; Ornithine; PPi; XAN; (R)-3-Hydroxybutanoate; 5'-Deoxyadenosine; BET; Calomide; Carnosine; Cbl; Citrate; Cys-Gly; Dulcose; Maltohexaose; Methanol; N-Acetyl-D-glucosamine; Putrescine; Sorbitol; Spermidine; Taurine; Thiamin; TRHL; Oxidized glutathione; Adenine; Nicotinamide; D-Glutamate; Siroheme; Menaquinone 7; 2-Demethylmenaquinone 8; Menaquinone 8; Ubiquinone-8; Neu5Ac; Nicotinamide ribonucleotide; 1,2-Diacyl-sn-glycerol dioctadecanoyl; L-Fucose; Arabinan; Amylose; Melitose; H2O2; Sulfite.
Boundary reactions, boundary, leaves the system: NH3; Biomass; Butyrate; D-Lactate; Ethanol; Formate; L-Lactate; Propionate; CO2; Acetate; Succinate; (S,S)-2,3-Butanediol; Acetaldehyde; Choline; Acetoacetate; Formaldehyde; Fumarate; indol; Isovaleric acid.
Boundary reactions, boundary, enters the system: Nitrite; Phosphate; D-Glucose; Adenosine; AMP; Deoxyadenosine; D-Ribose; Heme; HYXN; Inosine; LACT; L-Arabinose; Maltose; Niacin; Pyridoxal; Riboflavin; Sucrose; Thyminose; Uracil; Uridine; PAN; D-Fructose; D-Mannose; beta D-Galactose; Starch; Melibiose.